Peptidoglycan recycling in Thermomonas carbonis

Class: Cell wall biogenesis. Proteins placed by automatic annotation (unreviewed entries).

Member: anhydro-N-acetylmuramic acid kinase (EC 2.7.1.170). Genes: anmK (H9L16_03955, A0A7G9SSD8)
  1,6-anhydro-N-acetyl-beta-muramate + ATP + H2O = N-acetyl-D-muramate 6-phosphate + ADP + H(+) [RHEA:24952]
Member: UDP-N-acetylmuramate L-alanyl-gamma-D-glutamyl-meso-2,6-diaminoheptanedioate ligase (EC 6.3.2.45). Genes: mpl (H9L16_02505, A0A7G9SUH5)
  UDP-N-acetyl-alpha-D-muramate + L-alanyl-gamma-D-glutamyl-meso-2,6-diaminopimelate + ATP = UDP-N-acetyl-alpha-D-muramoyl-L-alanyl-gamma-D-glutamyl-meso-2,6-diaminopimelate + ADP + phosphate + H(+) [RHEA:29563]
Other members. Genes: nagZ (H9L16_10830, A0A7G9SMW1)
